Wnt signaling, NetPath
Bos taurus pathway, WikiPathways WP363
This pathway was inferred from Homo sapiens pathway WP363.gpml (WP363_r138524) with a 94.0% conversion rate.
Classified as: Wnt signaling, canonical pathway; Wnt signaling pathway

WNT signal, through the canonical pathway, controls cell fate determination and through the non-canonical pathway controls cell movement and tissue polarity. The name "wnt" is a fusion of two terms, wg derived from the Drosophila gene wingless (wg) and int derived from the proto-oncogene integration-1, which is the mammalian homolog of wg. ß-catenin is the key regulated effector of Wnt, involved in canonical signaling . Free ß-catenin is bound by a multiprotein "destruction complex". The ß-catenin destruction complex is comprised of ß-catenin, scaffold proteins (APC, AXIN) and serine/threonine kinases that phosphorylate ß-catenin casein kinase 1 (CSNK1A1, CSNK1D, CSNK1E, CSNK1G1) and GSK3B. The sequential phosphorylation of ß-catenin by casein kinase 1 and GSK3 is recognised by an SCF-class E3-ubiquitin ligase, which targets it for polyubiquitination and proteosomal destruction. Canonical WNT signals are transduced through a two-part receptor, a seven-transmembrane Frizzled (FZD) and low density lipoprotein receptor-related protein 5/6 (LRP5/LRP6) to a ß-catenin (CTNNB1) signaling cascade. On recruitment of deshevelled (DVL1) to FZD and AXIN to LRP6, ß-catenin destruction complex disassembles leading to its stabilization and nuclear accumulation. Nuclear ß-catenin binds to T-cell factor/lymphoid enhancer factor (TCF/LEF) family of transcription factors and Legless family docking protein, BCL9. These activate the transcription of Wnt target genes CCND1, MYC. Non-canonical WNT signaling diverges downstream after being transduced through FZD family receptors and co-receptors, ROR2 and RYK. This pathway does not involve ß-catenin-mediated gene expression. Small G proteins such as RAC1, RHOA and downstream effectors of RAC including JNK are DVL-dependant effector molecules of the non-canonical pathway. These have been implicated in cytoskeletal rearrangement, dendrite growth and control of cell polarity and orientation. Nemo-like kinase (NLK) and nuclear factor of activated T cells (NFAT) are Ca2+-dependant effectors of the non-canonical pathway. NLK inhibits canonical pathway by phosphorylation of TCF/LEF family transcription factors. NFAT transcription factor is implicated in convergent extension during early embryogenesis and carcinogenic metastasis.
  
Please access this pathway at NetSlim database.

If you use this pathway, please cite the following paper:
Kandasamy, K., Mohan, S. S., Raju, R., Keerthikumar, S., Kumar, G. S. S., Venugopal, A. K., Telikicherla, D., Navarro, J. D., Mathivanan, S., Pecquet, C., Gollapudi, S. K., Tattikota, S. G., Mohan, S., Padhukasahasram, H., Subbannayya, Y., Goel, R., Jacob, H. K. C., Zhong, J., Sekhar, R., Nanjappa, V., Balakrishnan, L., Subbaiah, R., Ramachandra, Y. L., Rahiman, B. A., Prasad, T. S. K., Lin, J., Houtman, J. C. D., Desiderio, S., Renauld, J., Constantinescu, S. N., Ohara, O., Hirano, T., Kubo, M., Singh, S., Khatri, P., Draghici, S., Bader, G. D., Sander, C., Leonard, W. J. and Pandey, A. (2010). NetPath: A public resource of curated signal transduction pathways.  Genome Biology . 11:R3.

This pathway is part the CPTAC Assay Portal.

Interactions (the order is not curated; it follows the arrows of the diagram):
1. LRP6 -> DVL1 {P} (dashed line; The dynamic polymerization of Dvl correlates with its ability to activate Wnt/β-catenin signaling. Dvl is recruited by Fz via its PDZ domain and oligomerizes via its DIX domain at the plasma membrane)
2. DVL1 {P} -> GCKR
3. DVL1 {P} -> FRAT1 (FRAT1 interacts with DVL1 and stabilizes beta-catenin in COS-7 cells.)
4. GCKR -> AKT1
5. GCKR -> GSK3B (with AKT1)
6. GSK3B -> LRP6 (Wnt stimulates the phosphorylation of LRP6 by GSK3A/B at Ser 1490, Ser 1590, Ser 1607, Thr 1530 and Thr 1572)
7. GSK3B -> TSC1
8. TSC1 -> TSC2 (On WNT stimulation, phosphorylation of TSC1 by GSK3 affects TSC1-TSC2 interaction in HEK 293T cells and in vitro.)
9. TSC2 -| MTOR (Wnt inhibits GSK3-mediated phosphorylation of TSC2, a tumor suppressor which negatively regulates mTOR,thereby activating mTOR-mediated translational regulation in tumorigenesis.)
10. FRAT1 -> AXIN1
11. AXIN1 -> LRP6 (On WNT1 stimulation LRP6 interacts with AXIN1 in Human HEK293 cells.)
12. AXIN1 -> DVL2
13. DVL2 -> ARRB2
14. DVL2 -> TSC1 (On WNT stimulation, DVL2 interacts with TSC1 in HEK293T cells.)
15. ROR2 -> PI4K2A (dashed line)
16. (DVL1 {P}, DVL1) -| (AXIN1, APC, GSK3A {P}, GSK3B)
17. (AXIN1, APC, GSK3A {P}, GSK3B) -> CTNNB1 (Interaction between GSK3B and CTNNB1_APC.; GSK-3 beta forms a complex with AXIN and beta-catenin and can block signaling induced by WNT)
18. CTNNB1 -> CTNNB1 (dashed line; On stimulation with WNT3A, CTNNB1 translocates from cytosol to nucleus in Mouse C3H10T1/2, Human HEK293,Human mesenchymal stem cells, Human preosteoblasts and Human primary myeloma cells, rat oval cell line WB-F344, rat heart cell line H9C2,Human osteoblasts and Mouse NIH3T3 cells.)
19. DVL1 -> PI4K2A
20. DVL1 -> RAC1 (On WNT1 stimulation, DVL1 interacts with RAC in HEK293T cells)
21. (CSNK1E, CSNK1B, CSNK1D, CSNK1G1) -> LRP6
22. (CSNK1E, CSNK1B, CSNK1D, CSNK1G1) -> (AXIN1, APC, GSK3A {P}, GSK3B)
23. PIP5K1B -> PIP2 (dashed line; Dvl can stimulate the formation of PIP2 by sequential actions of PI4K2A and PIP5K1B. Both PDZ and DEP domains could interact with PI4K2A, whereas the DIX domain binds to and activates PIP5K1B. The three proteins form a ternary complex upon WNT3A stimulation. The resultant PIP2 is required for WNT3A-induced clustering and phosphorylation of LRP6 in HEK 293T cells.)
24. PIP2 -> Ca (dashed line)
25. MAPK1 -> DVL3 (Wnt1 induces the phosphorylation of DVL3 by PAR-1 beta in CHO cells)
26. DVL3 -> (AXIN1, APC, GSK3A {P}, GSK3B) (On WNT3A stimulation, DVL3 interacts with AXIN1 in NIH-3T3 cells.)
27. RHOA -> MAPK8 {P} (dashed line)
28. release -> MAP3K7 (dashed line)
29. MAP3K7 -> MAP3K7
30. MAP3K7 -> MAP3K7 {P} (dashed line; On WNT1 stimulation, MAP3K7 translocates from cytoplasm to nucleus in CV-1 cells.)
31. MAP3K7 {P} -> NLK
32. NLK -> NLK
33. NLK -| CTNNB1
34. PRKCA -> DVL2 (On WNT stimualtion, PKC alpha phosphorylates DVL-2 in HEK293 cells.; On WNT stimualtion, PKC beta phosphorylates DVL-2 in HEK293 cells.; On WNT stimualtion, PKC gamma phosphorylates DVL-2 in HEK293 cells.)
35. LEF1 drives transcription or translation of TEK RNA (this step -> CCND1 RNA (transcription/translation); this step -> MYC RNA (transcription/translation); this step -> AXIN2 RNA (transcription/translation))

Also drawn, without a connecting line: LRP5; PPARG

Genes and proteins (51): DVL3, AKT1, FRAT1, LRP6, MAPK1, GJA1, CSNK1E, AXIN1, ARRB2, TCF3, CSNK1B, GCKR, DVL1, RHOA, CSNK1D, CSNK1G1, LEF1, CTBP1, MYC, CTNNB1, CCND1, TEK, AXIN2, PI4K2A, APC, BCL9, CDK6, PRKCA, RYK, GSK3A, TSC1, MAP3K7, LRP5, RAC1, PIP5K1B, PPARG, PRKCB, DVL2, TCF7L2, PRKCG, NFATC2, MTOR, ROR1, SOX1, TCF4, GSK3B, ROR2, MAPK9, MAPK8, TSC2, NLK

Diagram labels: Legend; Protein; mRNA; Enzyme complex; Protein-protein interaction; Leads to through unknown mechanism; Positive regulation of gene expression; Negative regulation of gene expression; Auto catalysis; Acetylation; Deacetylation; Phosphorylation; Dephosphorylation; Sumoylation; Desumoylation; Ubiquitination; Deubiquitination; Methylation; Destruction complex; Demethylation; Palmitoylation; Proteolytic cleavage; Inhibition; Transport; Induced catalysis; Translocation; Plasma membrane; Cytoplasm; Extracellular; Endosome; Endoplasmic reticulum; Golgi apparatus; Mitochondrion; Nucleus
References:
- Kandasamy K et al. . PMID 20067622